Cell cycle organisation > mitosis and meiosis > chromosome segregation
Oryza sativa ssp. japonica, MapMan bin assignment (PLAZA 5.0)

Identifier: 13.3.2
Parent bin: Cell cycle organisation > mitosis and meiosis
Child terms with annotated genes: Cell cycle organisation > mitosis and meiosis > chromosome segregation > prospindle assembly factor (TPX2) (1); Cell cycle organisation > mitosis and meiosis > chromosome segregation > centromere assembly and maintenance (12); Cell cycle organisation > mitosis and meiosis > chromosome segregation > kinetochore proteins (8); Cell cycle organisation > mitosis and meiosis > chromosome segregation > microtubule destabilizing motor protein (Kinesin-13) (1)

Cell cycle organisation > mitosis and meiosis > chromosome segregation > prospindle assembly factor (TPX2) (1):
- LOC9271299 (protein TPX2)

Cell cycle organisation > mitosis and meiosis > chromosome segregation > centromere assembly and maintenance (12):
- LOC107277991 (mitotic-spindle organizing protein 1B)
- LOC4334220 (serine/threonine-protein kinase Aurora-3)
- LOC4334622 (mitotic-spindle organizing protein 1B)
- LOC4335539 (kinetochore-associated protein KNL-2 homolog)
- LOC4335540 (uncharacterized LOC4335540)
- LOC4339159 (histone H3-1)
- LOC4345185 (uncharacterized LOC4345185)
- LOC4345906 (uncharacterized LOC4345906)
- LOC4347367 (uncharacterized LOC4347367)
- Os03g0435800
- Os11g0362633
- Os11g0368172

Cell cycle organisation > mitosis and meiosis > chromosome segregation > kinetochore proteins (8):
LOC4333309, LOC4335959, LOC4344736, LOC4326399, LOC4345797, LOC4326608, LOC4337591, LOC4330004

Cell cycle organisation > mitosis and meiosis > chromosome segregation > microtubule destabilizing motor protein (Kinesin-13) (1):
- LOC4337845 (kinesin-like protein KIN-13A)
